# Fructose and mannose metabolism - Sphingobacterium psychroaquaticum
KEGG pathway spsc00051
Organism: Sphingobacterium psychroaquaticum (Prokaryotes > Bacteria > Bacteroidota > Sphingobacterium)
The steps and any description are KEGG's general ones. This genome's genes are matched to them by orthology.
Class: Metabolism > Carbohydrate metabolism

[GDP-Man biosynthesis, Fru-6P => GDP-Man (module M01000, complete in this genome)]
1) D-Fructose 6-phosphate <=> D-Mannose 6-phosphate. D-Mannose 6-phosphate <=> D-Fructose 6-phosphate (R00772, EC 5.3.1.8). Catalysed by mannose-6-phosphate isomerase: E2P86_03950.
2) D-Mannose 6-phosphate <=> D-Mannose 1-phosphate (R01818, EC 5.4.2.8). Catalysed by phosphomannomutase: glmM (E2P86_06955).
3) D-Mannose 1-phosphate => GDP-mannose. GTP + D-Mannose 1-phosphate <=> Diphosphate + GDP-mannose (R00885, EC 2.7.7.13). Catalysed by mannose-1-phosphate guanylyltransferase: E2P86_01165.

[GDP-L-Fuc biosynthesis, GDP-Man => GDP-L-Fuc (module M01016, complete in this genome)]
1) GDP-mannose => GDP-4-dehydro-6-deoxy-D-mannose. GDP-mannose <=> GDP-4-dehydro-6-deoxy-D-mannose + H2O (R00888, EC 4.2.1.47). Catalysed by GDPmannose 4,6-dehydratase: gmd (E2P86_15730), gmd (E2P86_16620).
2) GDP-4-dehydro-6-deoxy-D-mannose => GDP-L-fucose. GDP-L-fucose + NADP+ <=> GDP-4-dehydro-6-deoxy-D-mannose + NADPH + H+ (R05692, EC 1.1.1.271). Catalysed by GDP-L-fucose synthase: E2P86_16815.

[Further reactions]
- D-Fructose 6-phosphate => D-Fructose 1,6-bisphosphate. ATP + D-Fructose 6-phosphate <=> ADP + D-Fructose 1,6-bisphosphate (R00756, EC 2.7.1.11). Catalysed by 6-phosphofructokinase 1: pfkA (E2P86_16880), pfkA (E2P86_06865).
- D-Fructose 1,6-bisphosphate => D-Fructose 6-phosphate. D-Fructose 1,6-bisphosphate + H2O <=> D-Fructose 6-phosphate + Orthophosphate (R00762, EC 3.1.3.11). Catalysed by fructose-1,6-bisphosphatase I: E2P86_08800.
- D-Fructose 1,6-bisphosphate <=> D-Glyceraldehyde 3-phosphate. D-Fructose 1,6-bisphosphate <=> Glycerone phosphate + D-Glyceraldehyde 3-phosphate (R01068, EC 4.1.2.13). Catalysed by fructose-bisphosphate aldolase, class II: fbaA (E2P86_14405).
- D-Glyceraldehyde 3-phosphate <=> Glycerone phosphate (R01015, EC 5.3.1.1). Catalysed by triosephosphate isomerase (TIM): E2P86_06790.
- D-Fructose 1-phosphate <=> Glycerone phosphate + D-Glyceraldehyde (R02568, EC 4.1.2.13). Catalysed by fructose-bisphosphate aldolase, class II: fbaA.
- L-Rhamnose <=> L-Rhamnulose (R02437, EC 5.3.1.14). Catalysed by L-rhamnose isomerase / sugar isomerase: E2P86_01730.
- 2,4-Diketo-3-deoxy-L-fuconate => (S)-Lactate. 2,4-Diketo-3-deoxy-L-fuconate + H2O <=> (S)-Lactate + Pyruvate (R10691, EC 3.7.1.26). Catalysed by 2,4-didehydro-3-deoxy-L-rhamnonate hydrolase: E2P86_11875.
- alpha-D-Glucose <=> D-Fructose (R00878, EC 5.3.1.5). Catalysed by xylose isomerase: xylA (E2P86_10520).
- D-Allose 6-phosphate <=> D-Allulose 6-phosphate (R09030, EC 5.3.1.6). Catalysed by ribose 5-phosphate isomerase B: rpiB (E2P86_02575).
- L-Fucono-1,5-lactone => L-Fuconate. L-Fucono-1,5-lactone + H2O <=> L-Fuconate (R10689, EC 3.1.1.120). Catalysed by L-fucono-1,5-lactonase: E2P86_11870.
- beta-L-Fucopyranose => L-Fucono-1,5-lactone. beta-L-Fucopyranose + NADP+ <=> L-Fucono-1,5-lactone + NADPH + H+ (R13105, EC 1.1.1.435). Catalysed by L-fucose dehydrogenase: E2P86_11865.

[Modules complete in this genome]
- GDP-L-Fuc biosynthesis, GDP-Man => GDP-L-Fuc (M01016)
- GDP-Man biosynthesis, Fru-6P => GDP-Man (M01000)
